One subsystem of EMBL GEMs Pseudobacteroides cellulosolvens ATCC 35603 DSM 2933, a genome-scale metabolic model of Pseudobacteroides cellulosolvens ATCC 35603 DSM 2933: 3 reactions and 4 genes.
The model file names no subsystems; reactions are grouped by the subsystem or pathway that their identifiers have in BiGG, VMH, KEGG or MetaCyc, so a group may be only a fragment of its pathway.

reaction | equation | compartment | EC | gene rule | PMID
Dihydroneopterin aldolase | Dihydroneopterin → Glycolaldehyde + 2 Amino 4 hydroxy 6 hydroxymethyl 7 8 dihydropteridine | cytosol | - | WP_036945821.1 or WP_036945823.1 | -
Dihydropteroate synthase | 4-Aminobenzoate + 2 Amino 4 hydroxy 6 hydroxymethyl 7 8 dihydropteridine → Dihydropteroate + H2O | cytosol | - | WP_036945825.1 | -
PABB | Chorismate + Ammonium → 4-amino-4-deoxychorismate + H2O | cytosol | 2.6.1.85 | WP_036944200.1 | -

Genes: WP_036945821.1, WP_036945823.1, WP_036945825.1, WP_036944200.1

Subsystem: Folate biosynthesis